Tricarboxylic acid cycle in Lentzea aerocolonigenes

Class: Carbohydrate metabolism. Proteins placed by automatic annotation (unreviewed entries).

Sub-pathway: isocitrate from oxaloacetate
Step 1 of 2: citrate synthase (unknown stereospecificity) (EC 2.3.3.16); citrate (Si)-synthase (EC 2.3.3.1). Genes: UK23_36865 (A0A0F0GG71), UK23_32055 (A0A0F0GJL0)
  oxaloacetate + acetyl-CoA + H2O = citrate + CoA + H(+) [RHEA:16845]
Step 2 of 2: aconitate hydratase (EC 4.2.1.3). Genes: acnA (UK23_15655, A0A0F0GZS0)
  citrate = D-threo-isocitrate [RHEA:10336]

Sub-pathway: succinyl-CoA from 2-oxoglutarate (dehydrogenase route)
Step 1 of 1: dihydrolipoyllysine-residue succinyltransferase (EC 2.3.1.61); oxoglutarate dehydrogenase (succinyl-transferring) (EC 1.2.4.2). Genes: kgd (UK23_15120, A0A0F0H2G1)
  N(6)-[(R)-dihydrolipoyl]-L-lysyl-[protein] + succinyl-CoA = N(6)-[(R)-S(8)-succinyldihydrolipoyl]-L-lysyl-[protein] + CoA [RHEA:15213]
  N(6)-[(R)-lipoyl]-L-lysyl-[protein] + 2-oxoglutarate + H(+) = N(6)-[(R)-S(8)-succinyldihydrolipoyl]-L-lysyl-[protein] + CO2 [RHEA:12188]

Sub-pathway: succinate from succinyl-CoA (ligase route)
Step 1 of 1: succinate--CoA ligase (ADP-forming) (EC 6.2.1.5); succinate--CoA ligase (GDP-forming) (EC 6.2.1.4). Genes: sucD (UK23_20810, A0A0F0GVI0), sucC (UK23_20815, A0A0F0GXL3), sucC (UK23_04785, A0A0F0H974), sucD (UK23_04790, A0A0F0HB27)
  succinate + ATP + CoA = succinyl-CoA + ADP + phosphate [RHEA:17661]
  GTP + succinate + CoA = succinyl-CoA + GDP + phosphate [RHEA:22120]

Sub-pathway: fumarate from succinate (eukaryal route)
Step 1 of 1: succinate dehydrogenase (EC 1.3.5.1). Genes: UK23_20455 (A0A0F0GXZ4)
  a quinone + succinate = fumarate + a quinol [RHEA:40523]

Sub-pathway: (S)-malate from fumarate
Step 1 of 1: fumarate hydratase (EC 4.2.1.2). Genes: aspA (UK23_03885, A0A0F0HF40)
  (S)-malate = fumarate + H2O [RHEA:12460]

Not placed at a step:
Other members. Genes: UK23_32060 (A0A0F0GKA7), UK23_09790 (A0A0F0H591)
